Organism: Homo sapiens

Components:
NT5E (5'-nucleotidase, UniProt P21589)
SLC16A2 (Monocarboxylate transporter 8, UniProt P36021)
ADIPOR1 (Adiponectin receptor protein 1, UniProt Q96A54)

hu.MAP: huMAP3_03792.1
Evidence: machine learning method evidence used in automatic assertion (ECO:0008004)

Complex: Predicted complex ADIPOR1-NT5E-SLC16A2
Complex Portal accession: CPX-10690